Glutathione metabolism in Corallincola holothuriorum

Class: Sulfur metabolism. Proteins placed by automatic annotation (unreviewed entries).

Member: gamma-glutamyltransferase (EC 2.3.2.2); glutathione gamma-glutamate hydrolase (EC 3.4.19.13). Genes: ggt (DU002_02480, A0A368NTY5)
  an N-terminal (5-L-glutamyl)-[peptide] + an alpha-amino acid = 5-L-glutamyl amino acid + an N-terminal L-alpha-aminoacyl-[peptide] [RHEA:23904]
  glutathione + H2O = L-cysteinylglycine + L-glutamate [RHEA:28807]
  an S-substituted glutathione + H2O = an S-substituted L-cysteinylglycine + L-glutamate [RHEA:59468]
Member: glutathione gamma-glutamate hydrolase (EC 3.4.19.13); gamma-glutamyltransferase (EC 2.3.2.2). Genes: ggt (DU002_09920, A0A368NJW5)
  an S-substituted glutathione + H2O = an S-substituted L-cysteinylglycine + L-glutamate [RHEA:59468]
  an N-terminal (5-L-glutamyl)-[peptide] + an alpha-amino acid = 5-L-glutamyl amino acid + an N-terminal L-alpha-aminoacyl-[peptide] [RHEA:23904]
  glutathione + H2O = L-cysteinylglycine + L-glutamate [RHEA:28807]
